Pathway: C5-Branched dibasic acid metabolism - Paracoccus aminovorans
KEGG pathway pamn00660
Organism: Paracoccus aminovorans (Prokaryotes > Bacteria > Alphaproteobacteria > Paracoccus)
Genes are placed on KEGG's reference pathway by orthology. The organism may not use every step.
Class: Metabolism > Carbohydrate metabolism

## Isoleucine biosynthesis, pyruvate => 2-oxobutanoate (module M00535, partly present)
1. Pyruvate => (R)-2-Methylmalate. Reaction R07399. No gene is listed for this step.
2. (R)-2-Methylmalate <=> 2-Methylmaleate. (R)-2-Methylmalate <=> 2-Methylmaleate + H2O (R03896, EC 4.2.1.35). Catalysed by 3-isopropylmalate/(R)-2-methylmalate dehydratase large subunit: leuC (JCM7685_0447); 3-isopropylmalate/(R)-2-methylmalate dehydratase small subunit: leuD (JCM7685_0445).
3. 2-Methylmaleate <=> D-erythro-3-Methylmalate. 2-Methylmaleate + H2O <=> D-erythro-3-Methylmalate (R03898, EC 4.2.1.35). Catalysed by 3-isopropylmalate/(R)-2-methylmalate dehydratase large subunit: leuC; 3-isopropylmalate/(R)-2-methylmalate dehydratase small subunit: leuD.
4. D-erythro-3-Methylmalate <=> 2-Oxobutanoate. 2-Oxobutanoate + CO2 + NADH + H+ <=> D-erythro-3-Methylmalate + NAD+ (R00994, EC 1.1.1.85). Catalysed by 3-isopropylmalate dehydrogenase: leuB (JCM7685_0613).

## Further reactions
Pyruvate => (S)-2-Acetolactate. (S)-2-Acetolactate + CO2 <=> 2 Pyruvate (R00226, EC 2.2.1.6). Catalysed by acetolactate synthase I/II/III large subunit: JCM7685_0510, ilvB (JCM7685_0939); acetolactate synthase I/III small subunit: ilvH (JCM7685_0938).
Propanoyl-CoA + Glyoxylate <=> L-erythro-3-Methylmalyl-CoA (R00934, EC 4.1.3.24). Catalysed by malyl-CoA/(S)-citramalyl-CoA lyase: JCM7685_2683, mcl (pAMV1p0135), mcal (pAMV3p0611).
L-erythro-3-Methylmalyl-CoA <=> 2-Methylfumaryl-CoA. L-erythro-3-Methylmalyl-CoA <=> 2-Methylfumaryl-CoA + H2O (R05076, EC 4.2.1.148). Catalysed by 2-methylfumaryl-CoA hydratase: JCM7685_2542.
Itaconate <=> Itaconyl-CoA. ATP + Itaconate + CoA <=> ADP + Orthophosphate + Itaconyl-CoA (R02404, EC 6.2.1.5). Catalysed by succinyl-CoA synthetase alpha subunit: sucD (JCM7685_2549); succinyl-CoA synthetase beta subunit: sucC (JCM7685_2547).
(3S)-Citramalyl-CoA <=> Pyruvate. (3S)-Citramalyl-CoA <=> Acetyl-CoA + Pyruvate (R00237, EC 4.1.3.25). Catalysed by malyl-CoA/(S)-citramalyl-CoA lyase: JCM7685_2683, mcl, mcal.
